Pathway: NOD-like receptor signaling pathway - Numida meleagris (helmeted guineafowl)
KEGG pathway nmel04621
Organism: Numida meleagris (helmeted guineafowl) (Eukaryotes > Animals > Birds > Galliformes)
Projected from a reference pathway through KEGG orthologs, so not all of it need apply to this organism.
Class: Organismal Systems > Immune system

Specific families of pattern recognition receptors are responsible for detecting various pathogens and generating innate immune responses. The intracellular NOD-like receptor (NLR) family contains more than 20 members in mammals and plays a pivotal role in the recognition of intracellular ligands. NOD1 and NOD2, two prototypic NLRs, sense the cytosolic presence of the bacterial peptidoglycan fragments that escaped from endosomal compartments, driving the activation of NF-{kappa}B and MAPK, cytokine production and apoptosis. On the other hand, a different set of NLRs induces caspase-1 activation through the assembly of multiprotein complexes called inflammasomes. The activated of caspase-1 regulates maturation of the pro-inflammatory cytokines IL-1B, IL-18 and drives pyroptosis.

## Interactions and regulation (reference wiring, genes placed by orthology)
* SUGT1 activates NOD1.
* NOD1 activates ATG16L1 and RIPK2/110404370 [RIPK2].
* ATG16L1 binds ATG5 and ATG12.
* ATG16L1 activates GABARAPL1 group (GABARAPL1, GABARAPL2, MAP1LC3A, MAP1LC3C, MAP1LC3B).
* ATG12 activates GABARAPL1 group.
* ATG5 binds ATG12.
* ATG5 activates GABARAPL1 group.
* RIPK2/110404370 [RIPK2] activates TAB1/TAB2/TAB3 and TRAF3.
* TRAF3 activates IKBKE.
* IKBKE binds TBK1 and TANK.
* IKBKE activates IRF7 by phosphorylation.
* IRF7 activates 110390131 [IFNA]/110390553 [IFNB].
* TAB1/TAB2/TAB3 binds MAP3K7.
* MAP3K7 activates CHUK/IKBKB, MAPK1, MAPK10/MAPK8/MAPK9 and MAPK13 group (MAPK13, MAPK14, 110392503 [P38], 110392504 [P38]) by phosphorylation.
* CHUK/IKBKB phosphorylates NFKBIA/NFKBIB.
* NFKBIA/NFKBIB dissociates from NFKB1.
* NFKB1 activates 110387108 [IL1B], IL18, IL6, 110397580 [IL8]/110398822 [IL8], 110407778 [CCL5] and CAMP group (CAMP, 110390539 [CAMP], 110390540 [CAMP], 110394988 [CAMP], 110395011 [CAMP]).
* MAPK1 activates JUN by phosphorylation.
* JUN activates 110387108 [IL1B], IL18, IL6, 110397580 [IL8]/110398822 [IL8], 110407778 [CCL5] and CAMP group.
* MAPK13 group activates JUN by phosphorylation.
* MAPK10/MAPK8/MAPK9 activates JUN by phosphorylation.
* 110391473 [RBCK1] activates RIPK2/110404370 [RIPK2] by ubiquitination.
* XIAP activates RIPK2/110404370 [RIPK2] by ubiquitination.
* BIRC2 activates RIPK2/110404370 [RIPK2] by ubiquitination.
* CARD9 activates RIPK2/110404370 [RIPK2].
* TRAF2/TRAF5/TRAF6 activates RIPK2/110404370 [RIPK2].
* TNFAIP3 activates RIPK2/110404370 [RIPK2].
* NLRX1 inhibits MAVS.
* MAVS activates TRAF3.
* ATP activates P2RX7.
* 110391096 [PYCARD] activates CARD16/110407545 [CASP1].
* Calcium cation activates CASR/GPRC6A.
* 110391096 [PYCARD] binds CARD16/110407545 [CASP1].
* NFKBIA/NFKBIB activates NFKB1 by dissociation.
* CARD16/110407545 [CASP1] activates 110387108 [IL1B] and IL18.
* TBK1 activates IRF7 and NFKB1.
* NFKB1 activates 110390131 [IFNA]/110390553 [IFNB].

## Genes
* NOD1 (110394940): nucleotide-binding oligomerization domain-containing protein 1 [K08727]
* RIPK2 (110394065): receptor-interacting serine/threonine-protein kinase 2 [K08846; EC 2.7.11.1]
* 110404370: LOW QUALITY PROTEIN: receptor-interacting serine/threonine-protein kinase 2-like [K08846; EC 2.7.11.1]
* CHUK (110390496): inhibitor of nuclear factor kappa-B kinase subunit alpha [K04467; EC 2.7.11.10]
* IKBKB (110387184): inhibitor of nuclear factor kappa-B kinase subunit beta [K07209; EC 2.7.11.10]
* NFKBIB (110389114): NF-kappa-B inhibitor beta [K02581]
* NFKBIA (110401359): NF-kappa-B inhibitor alpha [K04734]
* NFKB1 (110398425): LOW QUALITY PROTEIN: nuclear factor NF-kappa-B p105 subunit [K02580]
* 110387108: interleukin-1 receptor antagonist protein-like [K04519]
* IL18 (110387565): interleukin-18 isoform X1 [K05482]
* IL6 (110394224): interleukin-6 [K05405]
* 110397580: interleukin-8-like [K10030]
* 110398822: interleukin-8 [K10030]
* 110407778: C-C motif chemokine 5-like [K12499]
* 110390539: cathelicidin-2-like [K13916]
* 110390540: cathelicidin-2-like [K13916]
* CAMP (110390676): cathelicidin antimicrobial peptide [K13916]
* 110394988: cathelicidin-1 [K13916]
* 110395011: cathelicidin-1-like [K13916]
* MAP3K7 (110395624): mitogen-activated protein kinase kinase kinase 7 isoform X1 [K04427; EC 2.7.11.25]
* TAB1 (110392579): TGF-beta-activated kinase 1 and MAP3K7-binding protein 1 isoform X1 [K04403]
* TAB2 (110395593): TGF-beta-activated kinase 1 and MAP3K7-binding protein 2 isoform X1 [K04404]
* TAB3 (110404188): TGF-beta-activated kinase 1 and MAP3K7-binding protein 3 isoform X1 [K12793]
* MAPK1 (110406180): mitogen-activated protein kinase 1 isoform X1 [K04371; EC 2.7.11.24]
* MAPK10 (110398630): mitogen-activated protein kinase 10 isoform X1 [K04440; EC 2.7.11.24]
* MAPK8 (110399325): mitogen-activated protein kinase 8 isoform X1 [K04440; EC 2.7.11.24]
* MAPK9 (110405490): mitogen-activated protein kinase 9 isoform X1 [K04440; EC 2.7.11.24]
* MAPK13 (110388127): mitogen-activated protein kinase 13 [K04441; EC 2.7.11.24]
* MAPK14 (110388128): mitogen-activated protein kinase 14 isoform X1 [K04441; EC 2.7.11.24]
* 110392503: mitogen-activated protein kinase 11 [K04441; EC 2.7.11.24]
* 110392504: mitogen-activated protein kinase 12-like isoform X1 [K04441; EC 2.7.11.24]
* JUN (110402812): transcription factor AP-1 [K04448]
* ATG16L1 (110397914): autophagy-related protein 16-1 isoform X1 [K17890]
* ATG5 (110395341): autophagy protein 5 [K08339]
* ATG12 (110389703): ubiquitin-like protein ATG12 [K08336]
* GABARAPL1 (110397892): gamma-aminobutyric acid receptor-associated protein-like 1 [K08341]
* GABARAPL2 (110404464): gamma-aminobutyric acid receptor-associated protein-like 2 isoform X1 [K08341]
* MAP1LC3A (110391610): microtubule-associated proteins 1A/1B light chain 3A [K10435]
* MAP1LC3C (110395880): microtubule-associated proteins 1A/1B light chain 3C [K10435]
* MAP1LC3B (110404396): microtubule-associated proteins 1A/1B light chain 3B [K10435]
* SUGT1 (110387040): protein SGT1 homolog [K12795]
* 110391473: ranBP-type and C3HC4-type zinc finger-containing protein 1-like [K10630; EC 2.3.2.31]
* XIAP (110403244): E3 ubiquitin-protein ligase XIAP [K04725; EC 2.3.2.27]
* ERBIN (110389307): erbin isoform X1 [K12796]
* BIRC2 (110389900): baculoviral IAP repeat-containing protein 2 [K16060]
* TRAF2 (110406784): TNF receptor-associated factor 2 isoform X1 [K03173; EC 2.3.2.27]
* TRAF5 (110396762): TNF receptor-associated factor 5 [K09849]
* TRAF6 (110401104): TNF receptor-associated factor 6 [K03175; EC 2.3.2.27]
* CARD9 (110406836): caspase recruitment domain-containing protein 9 isoform X1 [K12794]
* TNFAIP3 (110396285): tumor necrosis factor alpha-induced protein 3 [K11859; EC 3.4.19.12]
* MAVS (110397561): mitochondrial antiviral-signaling protein isoform X1 [K12648]
* TRAF3 (110401083): TNF receptor-associated factor 3 isoform X1 [K03174]
* TBK1 (110392745): serine/threonine-protein kinase TBK1 [K05410; EC 2.7.11.10]
* IKBKE (110388051): inhibitor of nuclear factor kappa-B kinase subunit epsilon isoform X1 [K07211; EC 2.7.11.10]
* TANK (110399709): TRAF family member-associated NF-kappa-B activator isoform X1 [K12650]
* IRF7 (110402123): interferon regulatory factor 7 isoform X1 [K09447]
* 110390131: interferon kappa-like [K05414]
* 110390553: interferon type B-like [K05415]
* NLRX1 (110387779): NLR family member X1 isoform X1 [K12653]
* ANTXR1 (110387151): anthrax toxin receptor 1 isoform X1 [K20909]
* ANTXR2 (110397874): anthrax toxin receptor 2 isoform X1 [K20909]
* ANTXRL (110399750): anthrax toxin receptor-like isoform X1 [K20909]
* 110391096: uncharacterized protein LOC110391096 isoform X1 [K12799]
* 110407545: caspase-1-like [K01370; EC 3.4.22.36]
* CARD16 (110407549): caspase recruitment domain-containing protein 16 [K01370; EC 3.4.22.36]
* BCL2 (110395041): apoptosis regulator Bcl-2 [K02161]
* BCL2L1 (110408466): bcl-2-like protein 1 [K04570]
* CTSB (110395601): cathepsin [K01363; EC 3.4.22.1]
* PANX1 (110390516): pannexin-1 isoform X1 [K03443]
* P2RX7 (110406317): P2X purinoceptor 7 [K05220]
* TRPM2 (110397643): transient receptor potential cation channel subfamily M member 2 isoform X1 [K04977; EC 3.6.1.13]
* TRPM7 (110403612): transient receptor potential cation channel subfamily M member 7 [K04982; EC 2.7.11.1]
* 110407633: transient receptor potential cation channel subfamily V member 2-like isoform X1 [K04971]
* CASR (110398790): extracellular calcium-sensing receptor [K04612]
* GPRC6A (110396434): G-protein coupled receptor family [K04622]

## Compounds on the reference map, across all species
ATP; Calcium cation; L-Homocysteine; Potassium cation; Nitric oxide; D-myo-Inositol 1,4,5-trisphosphate

## Related pathways
* MAPK signaling pathway; Autophagy - animal; Toll-like receptor signaling pathway
